A KEGG organism pathway
Organism: Hymenobacter oligotrophus (Prokaryotes > Bacteria > Bacteroidota > Hymenobacter)
Projected from a reference pathway through KEGG orthologs, so not all of it need apply to this organism.

Reaction sequence 1 (genes listed for only part of it):
1) L-Aspartate => Iminoaspartate. Reaction R00481 or R07410 or R07407. No gene is listed for this step.
2) Iminoaspartate => Quinolinate. Reaction R04292. No gene is listed for this step.
3) Quinolinate => Nicotinate D-ribonucleotide. Nicotinate D-ribonucleotide + Diphosphate + CO2 <=> Quinolinate + 5-Phospho-alpha-D-ribose 1-diphosphate (R03348, EC 2.4.2.19). Catalysed by nicotinate-nucleotide pyrophosphorylase (carboxylating): nadC (D3Y59_13075).
4) Nicotinate D-ribonucleotide <=> Deamino-NAD+. ATP + Nicotinate D-ribonucleotide <=> Diphosphate + Deamino-NAD+ (R03005, EC 2.7.7.1, 2.7.7.18). Catalysed by nicotinate-nucleotide adenylyltransferase: D3Y59_16020; HTH-type transcriptional regulator, transcriptional repressor of NAD biosynthesis genes: D3Y59_05700.
5) Deamino-NAD+ => NAD+. ATP + Deamino-NAD+ + L-Glutamine + H2O <=> AMP + Diphosphate + NAD+ + L-Glutamate (R00257, EC 6.3.5.1). Catalysed by NAD+ synthase (glutamine-hydrolysing): nadE (D3Y59_09315).

Further reactions:
  Succinate semialdehyde => Succinate. Succinate semialdehyde + NAD+ + H2O <=> Succinate + NADH + H+ (R00713, EC 1.2.1.16). Catalysed by succinate-semialdehyde dehydrogenase / glutarate-semialdehyde dehydrogenase: D3Y59_05780.
  Succinate semialdehyde => Succinate. Succinate semialdehyde + NADP+ + H2O <=> Succinate + NADPH + H+ (R00714, EC 1.2.1.16, 1.2.1.79). Catalysed by succinate-semialdehyde dehydrogenase / glutarate-semialdehyde dehydrogenase: D3Y59_05780.
  Nicotinate D-ribonucleotide <=> Nicotinate. Nicotinate D-ribonucleotide + Diphosphate + ADP + Orthophosphate <=> Nicotinate + 5-Phospho-alpha-D-ribose 1-diphosphate + ATP + H2O + H+ (R01724, EC 6.3.4.21). Catalysed by nicotinate phosphoribosyltransferase: D3Y59_11385.
  Nicotinate D-ribonucleotide => Nicotinate D-ribonucleoside. Nicotinate D-ribonucleotide + H2O <=> Nicotinate D-ribonucleoside + Orthophosphate (R03346, EC 3.1.3.5). Catalysed by 5'-nucleotidase: D3Y59_17675; 5'/3'-nucleotidase: surE (D3Y59_05140).
  Nicotinate D-ribonucleoside <=> Nicotinate. Nicotinate D-ribonucleoside + Orthophosphate <=> Nicotinate + alpha-D-Ribose 1-phosphate + H+ (R02295, EC 2.4.2.1). Catalysed by purine-nucleoside phosphorylase: D3Y59_08125.
  Nicotinamide => Nicotinate. Nicotinamide + H2O <=> Nicotinate + Ammonia (R01268, EC 3.5.1.19). Catalysed by nicotinamidase/pyrazinamidase: D3Y59_06975.
  Nicotinamide D-ribonucleotide <=> NAD+. ATP + Nicotinamide D-ribonucleotide <=> Diphosphate + NAD+ (R00137, EC 2.7.7.1, 2.7.7.18). Catalysed by nicotinate-nucleotide adenylyltransferase: D3Y59_16020; HTH-type transcriptional regulator, transcriptional repressor of NAD biosynthesis genes: D3Y59_05700.
  NAD+ => NADP+. ATP + NAD+ <=> ADP + NADP+ (R00104, EC 2.7.1.23). Catalysed by NAD+ kinase: D3Y59_15190.
  NAD+ => Nicotinamide. NAD+ + Histone N6-acetyl-L-lysine + H2O <=> Nicotinamide + Histone-L-lysine + O-Acetyl-ADP-ribose + H+ (R10633, EC 2.3.1.286). Catalysed by NAD-dependent protein deacetylase/lipoamidase: D3Y59_05975.
  NAD+ => Nicotinamide. NAD+ + Protein N6-acetyl-L-lysine + H2O <=> Nicotinamide + Protein lysine + O-Acetyl-ADP-ribose + H+ (R10634, EC 2.3.1.286). Catalysed by NAD-dependent protein deacetylase/lipoamidase: D3Y59_05975.
  Nicotinamide D-ribonucleotide => Nicotinate D-ribonucleotide. Nicotinamide D-ribonucleotide + H2O <=> Nicotinate D-ribonucleotide + Ammonia (R02322, EC 3.5.1.42). Catalysed by nicotinamide-nucleotide amidase: D3Y59_08465.
  Nicotinamide D-ribonucleotide => Nicotinamide-beta-riboside. Nicotinamide D-ribonucleotide + H2O <=> Nicotinamide-beta-riboside + Orthophosphate (R02323, EC 3.1.3.5). Catalysed by 5'-nucleotidase: D3Y59_17675; 5'/3'-nucleotidase: surE.
  Nicotinamide-beta-riboside <=> Nicotinamide. Nicotinamide-beta-riboside + Orthophosphate <=> Nicotinamide + alpha-D-Ribose 1-phosphate (R02294, EC 2.4.2.1). Catalysed by purine-nucleoside phosphorylase: D3Y59_08125.
  Nicotinamide-beta-riboside => Nicotinamide D-ribonucleotide. ATP + Nicotinamide-beta-riboside <=> ADP + Nicotinamide D-ribonucleotide (R02324, EC 2.7.1.22). Catalysed by HTH-type transcriptional regulator, transcriptional repressor of NAD biosynthesis genes: D3Y59_05700.

The pathway described above: Nicotinate and nicotinamide metabolism - Hymenobacter oligotrophus
KEGG pathway hyh00760
Class: Metabolism > Metabolism of cofactors and vitamins
